# Solute transport > channels

Organism: Durio zibethinus
Source: MapMan bin assignment (PLAZA 5.0)

Solute transport > channels > MIP family (66):
- Duzib168G1047
- Duzib150G1186
- Duzib068G0991
- Duzib168G1546
- Duzib147G0440
- Duzib093G1133
- Duzib052G0259
- Duzib187G0881
- Duzib128G0051
- Duzib170G0388
- Duzib128G0658
- Duzib192G0801
- Duzib114G0121
- Duzib132G0194
- Duzib106G0400
- Duzib114G0033
- Duzib147G0391
- Duzib128G1031
- Duzib132G0758
- Duzib192G0606
- Duzib114G0616
- Duzib128G1604
- Duzib068G1020
- Duzib235G1355
- Duzib168G1499
- Duzib147G0578
- Duzib106G1645
- Duzib084G0135
- Duzib147G0505
- Duzib106G0359
- Duzib147G1533
- Duzib128G0855
- Duzib205G0827
- Duzib264G0248
- Duzib114G0427
- Duzib128G0160
- Duzib177G0778
- Duzib093G0609
- Duzib147G1254
- Duzib041G0668
- Duzib138G0787
- Duzib128G0865
- Duzib160G0093
- Duzib106G1226
- Duzib235G0589
- Duzib052G1219
- Duzib160G0543
- Duzib160G0692
- Duzib132G1130
- Duzib106G1420
- Duzib128G0273
- Duzib068G0797
- Duzib147G1532
- Duzib205G0529
- Duzib093G0080
- Duzib114G0172
- Duzib106G1557
- Duzib093G0251
- Duzib132G0476
- Duzib150G0609
- Duzib150G0413
- Duzib205G1924
- Duzib093G0811
- Duzib147G0583
- Duzib147G0065
- Duzib211G0422

Solute transport > channels > anion channel (SLAC) (5):
Duzib235G0139, Duzib205G0286, Duzib068G0203, Duzib205G1557, Duzib093G0444

Solute transport > channels > anion channel (QUAC/ALMT) (20):
Duzib068G0282, Duzib068G1065, Duzib084G0001, Duzib084G0250, Duzib084G1058, Duzib084G1203, Duzib093G1323, Duzib106G0130, Duzib138G0486, Duzib138G1627, Duzib150G0137, Duzib168G0069, Duzib170G0389, Duzib205G0619, Duzib205G0737, Duzib205G2037, Duzib211G0027, Duzib248G0429, Duzib248G1525, Duzib251G0143

Solute transport > channels > copper cation channel (COPT) (11):
- Duzib093G0012
- Duzib093G1541
- Duzib128G0201
- Duzib150G0599
- Duzib150G0920
- Duzib150G1216
- Duzib168G0656
- Duzib170G0043
- Duzib170G0338
- Duzib187G0159
- Duzib187G1941

Solute transport > channels > magnesium cation transporter (MMgT) (2):
Duzib093G2107 Duzib128G1360

Solute transport > channels > calcium-dependent anion channel (Ca-ClC) (2):
- Duzib235G0012
- Duzib192G0301

Solute transport > channels > MCU calcium uniporter complex (8):
- Duzib264G0759
- Duzib187G0671
- Duzib168G1078
- Duzib187G1337
- Duzib116G0479
- Duzib041G0096
- Duzib147G0514
- Duzib168G1641

Solute transport > channels > fluoride anion export channel (FEX) (2):
- Duzib093G1044
- Duzib116G0521

Solute transport > channels > mechanosensitive ion channel (Piezo) (2):
- Duzib138G0507
- Duzib177G0642

Solute transport > channels > VIC superfamily (53):
- Duzib052G0150
- Duzib052G0897
- Duzib068G0033
- Duzib068G0414
- Duzib068G0498
- Duzib068G0513
- Duzib084G1220
- Duzib084G1280
- Duzib093G0743
- Duzib132G0159
- Duzib132G0814
- Duzib132G0844
- Duzib133G0779
- Duzib138G0035
- Duzib138G0151
- Duzib147G0690
- Duzib147G0988
- Duzib147G1673
- Duzib151G0366
- Duzib160G0631
- Duzib168G0544
- Duzib168G0731
- Duzib168G0817
- Duzib168G0996
- Duzib168G1148
- Duzib168G1620
- Duzib168G1846
- Duzib170G0061
- Duzib170G0462
- Duzib187G0198
- Duzib187G0593
- Duzib187G0746
- Duzib187G1279
- Duzib187G1403
- Duzib187G1843
- Duzib192G0499
- Duzib192G0558
- Duzib192G0638
- Duzib192G1023
- Duzib205G0955
- Duzib205G1755
- Duzib213G0694
- Duzib213G0743
- Duzib235G0091
- Duzib235G0200
- Duzib235G0378
- Duzib235G1320
- Duzib264G0783
- Duzib264G0936
- Duzib268G0176
- Duzib268G0824
- Duzib268G0912
- Duzib268G0965

Solute transport > channels > CorA family (19):
Duzib251G0215, Duzib052G1170, Duzib235G1314, Duzib187G0551, Duzib248G0084, Duzib235G0162, Duzib268G1006, Duzib132G0905, Duzib192G0036, Duzib192G0862, Duzib052G0230, Duzib052G0292, Duzib170G0418, Duzib151G0945, Duzib211G0441, Duzib138G1330, Duzib132G1162, Duzib150G1233, Duzib052G0260

Solute transport > channels > AMT family (15):
- Duzib106G0982
- Duzib133G0991
- Duzib150G1027
- Duzib264G0545
- Duzib147G0202
- Duzib177G0863
- Duzib133G0333
- Duzib106G0697
- Duzib093G0873
- Duzib213G0558
- Duzib151G0246
- Duzib212G0871
- Duzib264G1160
- Duzib138G0107
- Duzib128G0073

Solute transport > channels > mechanosensitive ion channel (MSL) (15):
Duzib093G1370, Duzib205G1884, Duzib177G0094, Duzib093G1020, Duzib138G0130, Duzib213G0596, Duzib168G1529, Duzib150G0621, Duzib187G1271, Duzib264G1031, Duzib268G0445, Duzib168G1288, Duzib132G1019, Duzib041G0751, Duzib213G0187

Solute transport > channels > mechanosensitive cation channel (MCA) (3):
- Duzib147G1303
- Duzib187G1649
- Duzib264G0614

Solute transport > channels > calcium-permeable channel (OSCA) (17):
- Duzib128G1306
- Duzib093G2047
- Duzib251G0319
- Duzib235G0777
- Duzib041G0248
- Duzib133G0136
- Duzib205G1635
- Duzib235G0564
- Duzib160G0759
- Duzib160G0740
- Duzib264G0985
- Duzib116G0656
- Duzib147G0615
- Duzib138G0822
- Duzib084G0385
- Duzib138G1352
- Duzib147G1132

Solute transport > channels > chloride anion channel (VCCN) (2):
- Duzib138G1448
- Duzib133G0298

Solute transport > channels > ligand-gated cation channel (GLR) (29):
Duzib093G0054, Duzib093G0326, Duzib132G0709, Duzib133G0231, Duzib133G0256, Duzib133G0750, Duzib133G0966, Duzib138G0183, Duzib138G0654, Duzib138G0959, Duzib147G0252, Duzib147G1029, Duzib150G0128, Duzib150G0747, Duzib150G0826, Duzib150G0963, Duzib150G1240, Duzib168G0073, Duzib168G0399, Duzib168G1864, Duzib168G2086, Duzib235G1233, Duzib235G1367, Duzib248G0672, Duzib248G0759,
Duzib248G1552, Duzib251G0263, Duzib251G0761, Duzib264G0224

Identifier: 24.3
Parent bin: Solute transport
Child terms with annotated genes: Solute transport > channels > MIP family (66); Solute transport > channels > anion channel (SLAC) (5); Solute transport > channels > anion channel (QUAC/ALMT) (20); Solute transport > channels > copper cation channel (COPT) (11); Solute transport > channels > magnesium cation transporter (MMgT) (2); Solute transport > channels > calcium-dependent anion channel (Ca-ClC) (2); Solute transport > channels > MCU calcium uniporter complex (8); Solute transport > channels > fluoride anion export channel (FEX) (2); Solute transport > channels > mechanosensitive ion channel (Piezo) (2); Solute transport > channels > VIC superfamily (53); Solute transport > channels > CorA family (19); Solute transport > channels > AMT family (15); Solute transport > channels > mechanosensitive ion channel (MSL) (15); Solute transport > channels > mechanosensitive cation channel (MCA) (3); Solute transport > channels > calcium-permeable channel (OSCA) (17); Solute transport > channels > chloride anion channel (VCCN) (2); Solute transport > channels > ligand-gated cation channel (GLR) (29)
